(S)-allantoin degradation in Salix dunnii

Class: Nitrogen metabolism. Proteins placed by automatic annotation (unreviewed entries).

Sub-pathway: allantoate from (S)-allantoin
Step 1 of 1: allantoinase (EC 3.5.2.5). Genes: SADUNF_Sadunf04G0026800 (A0A835KA90)
  (S)-allantoin + H2O = allantoate + H(+) [RHEA:17029]
